Folate transport and metabolism - Pararhodospirillum photometricum
KEGG pathway rpm04981
Organism: Pararhodospirillum photometricum (Prokaryotes > Bacteria > Alphaproteobacteria > Pararhodospirillum)
Derived from the reference map by orthology, which does not show that the pathway is active here.
Only part of this genome's gene assignments is listed here.
Class: Organismal Systems > Digestive system

[Genes]
  RSPPHO_00256: Methionine synthase (B12-dependent) [K00548; EC 2.1.1.13]
  glyA2 (RSPPHO_02038): Serine hydroxymethyltransferase 2 [K00600; EC 2.1.2.1]
  RSPPHO_00971: 5-formyltetrahydrofolate cyclo-ligase [K01934; EC 6.3.3.2]
